MapMan bin: Solute transport > carrier-mediated transport > choline transporter (CHER/CTL1)
Species: Miscanthus sinensis
Database: MapMan bin assignment (PLAZA 5.0)
Identifier: 24.2.25
Parent bin: Solute transport > carrier-mediated transport

Genes assigned to this bin (4):
Misin07G198600 Misin11G265200 Misin12G277800 MisinT019800
